A KEGG organism pathway
Organism: Berryella intestinalis (Prokaryotes > Bacteria > Actinomycetota > Berryella)
Genes are placed on KEGG's reference pathway by orthology. The organism may not use every step.
Only part of this genome's gene assignments is listed here.

Reaction sequence 1:
(1) Tetrahydrofolate <=> 5,10-Methylenetetrahydrofolate. 5,10-Methylenetetrahydrofolate + Glycine + H2O <=> Tetrahydrofolate + L-Serine (R00945, EC 2.1.2.1). Catalysed by glycine hydroxymethyltransferase: glyA (JI75_01245).
(2) 5,10-Methylenetetrahydrofolate <=> 5,10-Methenyltetrahydrofolate. 5,10-Methylenetetrahydrofolate + NADP+ <=> 5,10-Methenyltetrahydrofolate + NADPH (R01220, EC 1.5.1.5). Catalysed by methylenetetrahydrofolate dehydrogenase (NADP+) / methenyltetrahydrofolate cyclohydrolase: JI75_02765.
(3) 5,10-Methenyltetrahydrofolate <=> 10-Formyltetrahydrofolate. 5,10-Methenyltetrahydrofolate + H2O <=> 10-Formyltetrahydrofolate + H+ (R01655, EC 3.5.4.9). Catalysed by methylenetetrahydrofolate dehydrogenase (NADP+) / methenyltetrahydrofolate cyclohydrolase: JI75_02765; methenyltetrahydrofolate cyclohydrolase: JI75_02770.
(4) 10-Formyltetrahydrofolate <=> Tetrahydrofolate. Tetrahydrofolate + Formate + ATP <=> ADP + Orthophosphate + 10-Formyltetrahydrofolate (R00943, EC 6.3.4.3). Catalysed by formate--tetrahydrofolate ligase: JI75_02775.

Further reactions:
- L-Methionine => S-Adenosyl-L-methionine. Orthophosphate + Diphosphate + S-Adenosyl-L-methionine <=> ATP + L-Methionine + H2O (R00177, EC 2.5.1.6). Catalysed by S-adenosylmethionine synthetase: JI75_06725.
- 5,10-Methylenetetrahydrofolate <=> Tetrahydrofolate. 5,10-Methylenetetrahydrofolate + dUMP + NADPH + H+ <=> Tetrahydrofolate + dTMP + NADP+ (R06613, EC 2.1.1.148). Catalysed by thymidylate synthase (FAD): JI75_02290.
- 5,10-Methylenetetrahydrofolate => 5-Methyltetrahydrofolate. 5-Methyltetrahydrofolate + NAD+ <=> 5,10-Methylenetetrahydrofolate + NADH + H+ (R07168, EC 1.5.1.54). Catalysed by methylenetetrahydrofolate reductase (NADH): JI75_06700.
- 5,10-Methenyltetrahydrofolate => Tetrahydrofolate. 5'-Phosphoribosylglycinamide + 5,10-Methenyltetrahydrofolate + H2O <=> 5'-Phosphoribosyl-N-formylglycinamide + Tetrahydrofolate (R04326, EC 2.1.2.2). Catalysed by phosphoribosylglycinamide formyltransferase 1: JI75_05790.
- 10-Formyltetrahydrofolate <=> Tetrahydrofolate. 10-Formyltetrahydrofolate + 5'-Phosphoribosylglycinamide <=> Tetrahydrofolate + 5'-Phosphoribosyl-N-formylglycinamide (R04325, EC 2.1.2.2). Catalysed by phosphoribosylglycinamide formyltransferase 1: JI75_05790.
- 10-Formyltetrahydrofolate <=> Tetrahydrofolate. 10-Formyltetrahydrofolate + 1-(5'-Phosphoribosyl)-5-amino-4-imidazolecarboxamide <=> Tetrahydrofolate + 1-(5'-Phosphoribosyl)-5-formamido-4-imidazolecarboxamide (R04560, EC 2.1.2.3). Catalysed by phosphoribosylaminoimidazolecarboxamide formyltransferase / IMP cyclohydrolase: purH (JI75_05780).

Name of this pathway: One carbon pool by folate - Berryella intestinalis
KEGG pathway cbac00670
Class: Metabolism > Metabolism of cofactors and vitamins

Modules complete in this genome:
- C1-unit interconversion, prokaryotes (M00140)
